Glycosphingolipid biosynthesis - ganglio series - Physeter macrocephalus (sperm whale)
KEGG pathway pcad00604
Organism: Physeter macrocephalus (sperm whale) (Eukaryotes > Animals > Mammals > Artiodactyla)
Genes are placed on KEGG's reference pathway by orthology. The organism may not use every step.
Class: Metabolism > Glycan biosynthesis and metabolism

Glycosphingolipid biosynthesis, ganglio series, LacCer => GT3 (module M00069, complete in this genome)
1) Lactosylceramide => GM3. CMP-N-acetylneuraminate + Lactosylceramide <=> CMP + GM3 (R05937, EC 2.4.3.9). Catalysed by lactosylceramide alpha-2,3-sialyltransferase (sialyltransferase 9): ST3GAL5 (102983416).
2) GM3 => GD3. CMP-N-acetylneuraminate + GM3 <=> CMP + GD3 (R05940, EC 2.4.3.8). Catalysed by alpha-N-acetylneuraminate alpha-2,8-sialyltransferase (sialyltransferase 8A): ST8SIA1 (102987127).
3) GD3 => GT3. CMP-N-acetylneuraminate + GD3 <=> CMP + GT3 (R05947, EC 2.4.3.8). Catalysed by alpha-N-acetyl-neuraminate alpha-2,8-sialyltransferase (sialyltransferase 8E): ST8SIA5 (102985606); alpha-N-acetylneuraminate alpha-2,8-sialyltransferase (sialyltransferase 8A): ST8SIA1.

Further reactions
* Lactosylceramide => GA2. UDP-N-acetyl-D-galactosamine + Lactosylceramide <=> UDP + GA2 (R05938, EC 2.4.1.92). Catalysed by (N-Acetylneuraminyl)-galactosylglucosylceramide N-acetylgalactosaminyltransferase: B4GALNT1 (102983599).
* GA2 => Asialo-GM1. UDP-D-galactose + GA2 <=> UDP + Asialo-GM1 (R05956, EC 2.4.1.62). Catalysed by ganglioside galactosyltransferase: B3GALT4 (102984198).
* Asialo-GM1 => GM1b. CMP-N-acetylneuraminate + Asialo-GM1 <=> CMP + GM1b (R05957, EC 2.4.3.2). Catalysed by beta-galactoside alpha-2,3-sialyltransferase (sialyltransferase 4A): ST3GAL1 (102987290); beta-galactoside alpha-2,3-sialyltransferase (sialyltransferase 4B): ST3GAL2 (102989344).
* GM1b => GD1c. CMP-N-acetylneuraminate + GM1b <=> CMP + GD1c (R05958). Catalysed by alpha-N-acetyl-neuraminate alpha-2,8-sialyltransferase (sialyltransferase 8E): ST8SIA5.
* GM1b => GD1a. CMP-N-acetylneuraminate + GM1b <=> CMP + GD1a (R05959, EC 2.4.3.7). Catalysed by N-acetylgalactosaminide alpha-2,6-sialyltransferase (sialyltransferase 7C): ST6GALNAC3 (102980952), 102993381; N-acetylgalactosaminide alpha-2,6-sialyltransferase (sialyltransferase 7D): ST6GALNAC4 (102990591); N-acetylgalactosaminide alpha-2,6-sialyltransferase (sialyltransferase 7E): ST6GALNAC5 (102989839); N-acetylgalactosaminide alpha-2,6-sialyltransferase (sialyltransferase 7F): 102989509.
* GM3 => GM2. UDP-N-acetyl-D-galactosamine + GM3 <=> UDP + GM2 (R05939, EC 2.4.1.92). Catalysed by (N-Acetylneuraminyl)-galactosylglucosylceramide N-acetylgalactosaminyltransferase: B4GALNT1.
* GM2 => GM1. UDP-D-galactose + GM2 <=> UDP + GM1 (R05941, EC 2.4.1.62). Catalysed by ganglioside galactosyltransferase: B3GALT4.
* GM1 => GD1a. CMP-N-acetylneuraminate + GM1 <=> CMP + GD1a (R05942, EC 2.4.3.2). Catalysed by beta-galactoside alpha-2,3-sialyltransferase (sialyltransferase 4A): ST3GAL1; beta-galactoside alpha-2,3-sialyltransferase (sialyltransferase 4B): ST3GAL2.
* GD1a => GT1a. CMP-N-acetylneuraminate + GD1a <=> CMP + GT1a (R05943, EC 2.4.3.-). Catalysed by alpha-N-acetyl-neuraminate alpha-2,8-sialyltransferase (sialyltransferase 8E): ST8SIA5.
* GD1a => GT1aalpha. CMP-N-acetylneuraminate + GD1a <=> CMP + GT1aalpha (R05945). Catalysed by N-acetylgalactosaminide alpha-2,6-sialyltransferase (sialyltransferase 7F): 102989509.
* GM1 => GM2. GM1 + H2O <=> GM2 + D-Galactose (R06010, EC 3.2.1.23). Catalysed by beta-galactosidase: GLB1 (102991915).
* GM2 => GM3. GM2 + H2O <=> GM3 + N-Acetyl-D-galactosamine (R06004, EC 3.2.1.52). Catalysed by hexosaminidase: HEXA (102981971), HEXB (102989369).
* GD3 => GD2. UDP-N-acetyl-D-galactosamine + GD3 <=> UDP + GD2 (R05946, EC 2.4.1.92). Catalysed by (N-Acetylneuraminyl)-galactosylglucosylceramide N-acetylgalactosaminyltransferase: B4GALNT1.
* GD2 => GD1b. UDP-D-galactose + GD2 <=> UDP + GD1b (R05948, EC 2.4.1.62). Catalysed by ganglioside galactosyltransferase: B3GALT4.
* GD1b => GT1b. CMP-N-acetylneuraminate + GD1b <=> CMP + GT1b (R05949, EC 2.4.3.2). Catalysed by beta-galactoside alpha-2,3-sialyltransferase (sialyltransferase 4A): ST3GAL1; beta-galactoside alpha-2,3-sialyltransferase (sialyltransferase 4B): ST3GAL2.
* GT1b => GQ1b. CMP-N-acetylneuraminate + GT1b <=> CMP + GQ1b (R05950, EC 2.4.99.-). Catalysed by alpha-N-acetyl-neuraminate alpha-2,8-sialyltransferase (sialyltransferase 8E): ST8SIA5.
* GT1b => GQ1balpha. CMP-N-acetylneuraminate + GT1b <=> CMP + GQ1balpha (R05951). Catalysed by N-acetylgalactosaminide alpha-2,6-sialyltransferase (sialyltransferase 7F): 102989509.
* GT3 => GT2. UDP-N-acetyl-D-galactosamine + GT3 <=> UDP + GT2 (R05952, EC 2.4.1.92). Catalysed by (N-Acetylneuraminyl)-galactosylglucosylceramide N-acetylgalactosaminyltransferase: B4GALNT1.
* GT2 => GT1c. UDP-D-galactose + GT2 <=> UDP + GT1c (R05953, EC 2.4.1.62). Catalysed by ganglioside galactosyltransferase: B3GALT4.

Other genes on the map
* SLC33A1 (102981463): acetyl-coenzyme A transporter 1 isoform X1 [K03372; EC 2.3.1.-]

Compounds on the reference map, across all species
Lactosylceramide; GM3; GM2; GM1; GD1a; GT1a; GD3; GD2; GD1b; GT1b; GQ1b; GT3; GT2; GT1c; GQ1c; GP1c; GA2; Asialo-GM1; GM1b; GD1c; GD1a; GT1aalpha; GQ1balpha; GM2alpha; GM1alpha; GD1beta; Fucosyl-GM1; N-Acetylgalactosaminyl GM1b; N-Acetylgalactosaminyl GD1a; 9-O-Acetylated GD3; 9-O-Acetylated GT3

Modules complete in this genome
* Glycosphingolipid biosynthesis, ganglio series, LacCer => GT3 (M00069)

Related pathways
* Sphingolipid metabolism
